# Protein homeostasis > autophagy > initiation complex > accessory component ATG101

Organism: Eragrostis curvula
Source: MapMan bin assignment (PLAZA 5.0)

Genes assigned to this bin (2):
- EJB05_12269
- EJB05_01891

Identifier: 19.3.1.4
Parent bin: Protein homeostasis > autophagy > initiation complex
